Galactose degradation II

Organism: Zea mays ver5
Source: Plant Reactome R-ZMY-1119452; GO: beta-D-galactose catabolic process via UDP-galactose, Leloir pathway (GO:0033499)

Inferred computationally, by protein orthology, from the curated rice pathway; names of forms and residue numbers follow that pathway's proteins.

Part of: Carbohydrate metabolism

Steps, following the curated links (steps without a link are placed after those that make their inputs), forming a cycle whose starting point here is arbitrary:

1. UTP--glucose-1-phosphate uridylyltransferase
Reaction: PPi + UDP-Glc → G1P + UTP
Compartment: cytosol
Catalysed by: Homologues of UTP--glucose-1-phosphate uridylyltransferase (LOC_OS09G38030.1), UTP:glucose-1-phosphate uridylyltransferase activity (EC 2.7.7.9)
Where:
  UDP-Glc = UDP-alpha-D-glucose(2-)
  G1P = alpha-D-glucose 1-phosphate(2-)
  Homologues of UTP--glucose-1-phosphate uridylyltransferase (LOC_OS09G38030.1) = any of Zm00001eb104400, Zm00001eb320800
Follows, from another pathway: Phosphoglucomutase (in Starch biosynthesis)
Leads to: step 3, step 2
Leads on, in another pathway, to: Phosphoglucomutase (in Starch biosynthesis); Sucrose-phosphate synthase (in Sucrose biosynthesis); Phosphoglucomutase (plastid stroma) (in Starch biosynthesis)

2. UDP-glucose 4-epimerase
Reaction: UDP-Gal → UDP-Glc
Compartment: cytosol
Catalysed by: UDP-glucose 4-epimerase, UDP-glucose 4-epimerase activity (EC 5.1.3.2)
Where:
  UDP-Gal = UDP-alpha-D-galactose(2-)
  UDP-glucose 4-epimerase = any of Zm00001eb319250, Homologues of NAD dependent epimerase/dehydratase family protein (LOC_OS09G15420.1), Zm00001eb042670
  Homologues of NAD dependent epimerase/dehydratase family protein (LOC_OS09G15420.1) = any of Zm00001eb098110, Zm00001eb309880
Leads to: step 3, step 1, step 4

3. Sucrose synthase
Reaction: Fru + UDP-Glc → Suc + UDP
Compartment: cytosol
Catalysed by: sucrose synthase, sucrose synthase activity (EC 2.4.1.13)
Where:
  Fru = D-fructose
  Suc = sucrose
  sucrose synthase = any of Zm00001eb228780, Zm00001eb190590, Homologues of sucrose synthase (LOC_OS03G22120.1), Zm00001eb392880, Zm00001eb374090
  Homologues of sucrose synthase (LOC_OS03G22120.1) = any of Zm00001eb016250, Zm00001eb016290
Leads to: step 1

4. UDP-glucose 6-dehydrogenase
Reaction: UDP-Glc + H2O + 2 NAD+ → UDP-GlcA + 2 NADH
Compartment: cytosol
Catalysed by: Homologues of UDP-glucose 6-dehydrogenase (LOC_OS12G25690.1), UDP-glucose 6-dehydrogenase activity (EC 1.1.1.22)
Where:
  UDP-GlcA = UDP-alpha-D-glucuronate(3-)
  Homologues of UDP-glucose 6-dehydrogenase (LOC_OS12G25690.1) = any of Zm00001eb057810, Zm00001eb214560
Leads on, in another pathway, to: UDP-glucuronate decarboxylase (in UDP-D-xylose biosynthesis)

5. Galactokinase
Reaction: ATP + Gal → Gal1P + ADP
Compartment: cytosol
Catalysed by: Zm00001eb063430, galactokinase activity (EC 2.7.1.6)
Where:
  Gal = aldehydo-D-galactose
  Gal1P = alpha-D-galactose 1-phosphate

Genes (15): Zm00001eb016250, Zm00001eb016290, Zm00001eb042670, Zm00001eb057810, Zm00001eb063430, Zm00001eb098110, Zm00001eb104400, Zm00001eb190590, Zm00001eb214560, Zm00001eb228780, Zm00001eb309880, Zm00001eb319250, Zm00001eb320800, Zm00001eb374090, Zm00001eb392880